One subsystem of Gut microbiome atlas model msp_0796, a genome-scale metabolic model of unclassified Clostridiales 4 (metagenomic species pangenome msp_0796): 3 reactions.
The model file names no subsystems; reactions are grouped by the subsystem or pathway that their identifiers have in BiGG, VMH, KEGG or MetaCyc, so a group may be only a fragment of its pathway.

1. D-threo-2,4-diaminopentanoate:NADP+ oxidoreductase(phosphorylating), EC 1.2.1.12, 1.4.1.12
   H2O + NADP + 2,4-Diaminopentanoate <-> NADPH + NH3 + H+ + 2-Amino-4-oxopentanoate  (cytosol)

2. D-Ornithine:2-oxoglutarate aminotransferase, EC 2.6.1.21
   D-Ornithine + 2-Oxo acid <-> H+ + 2-Oxo-5-aminovalerate + D-Amino acid  (cytosol)

3. D-Arginine:2-oxoglutarate aminotransferase, EC 2.6.1.21
   D-Arginine + 2-Oxo acid <-> H+ + 2-Oxo-5-guanidinopentanoate + D-Amino acid  (cytosol)

Subsystem: D-Arginine and D-ornithine metabolism